A KEGG organism pathway
Organism: Chlamydia caviae (Prokaryotes > Bacteria > Chlamydiota > Chlamydia)
Derived from the reference map by orthology, which does not show that the pathway is active here.

[Reactions]
* Acetyl-CoA => Malonyl-CoA. ATP + Acetyl-CoA + HCO3- <=> ADP + Orthophosphate + Malonyl-CoA (R00742, EC 6.4.1.2). Catalysed by acetyl-CoA carboxylase, biotin carboxylase subunit: accC (CCA_00554); acetyl-CoA carboxylase carboxyl transferase subunit alpha: accA (CCA_00380); acetyl-CoA carboxylase carboxyl transferase subunit beta: accD (CCA_00346); acetyl-CoA carboxylase biotin carboxyl carrier protein: accB (CCA_00553).
* Succinate <=> Fumarate. Quinone + Succinate <=> Hydroquinone + Fumarate (R02164, EC 1.3.5.1). Catalysed by succinate dehydrogenase flavoprotein subunit: sdhA (CCA_00968); succinate dehydrogenase iron-sulfur subunit: sdhB (CCA_00967); succinate dehydrogenase cytochrome b subunit: CCA_00969.
* Fumarate <=> (S)-Malate. (S)-Malate <=> Fumarate + H2O (R01082, EC 4.2.1.2). Catalysed by fumarate hydratase, class II: fumC (CCA_00748).
* Oxaloacetate => (S)-Malate. (S)-Malate + NAD+ <=> Oxaloacetate + NADH + H+ (R00342, EC 1.1.1.37). Catalysed by malate dehydrogenase: mdh (CCA_00734).
* Succinate => Succinyl-CoA. ATP + Succinate + CoA <=> ADP + Orthophosphate + Succinyl-CoA (R00405, EC 6.2.1.5). Catalysed by succinyl-CoA synthetase alpha subunit: sucD (CCA_00783); succinyl-CoA synthetase beta subunit: sucC (CCA_00784).
* 10-Formyltetrahydrofolate => 5,10-Methenyltetrahydrofolate. 5,10-Methenyltetrahydrofolate + H2O <=> 10-Formyltetrahydrofolate + H+ (R01655, EC 3.5.4.9). Catalysed by methylenetetrahydrofolate dehydrogenase (NADP+) / methenyltetrahydrofolate cyclohydrolase: folD (CCA_00448).
* 5,10-Methenyltetrahydrofolate => 5,10-Methylenetetrahydrofolate. 5,10-Methylenetetrahydrofolate + NADP+ <=> 5,10-Methenyltetrahydrofolate + NADPH (R01220, EC 1.5.1.5). Catalysed by methylenetetrahydrofolate dehydrogenase (NADP+) / methenyltetrahydrofolate cyclohydrolase: folD.

Name of this pathway: Carbon fixation pathways in prokaryotes - Chlamydia caviae
KEGG pathway cca00720
Class: Metabolism > Energy metabolism
